Organism: Corynebacterium lipophiloflavum DSM 44291. Proteins placed by automatic annotation (unreviewed entries).

Member. Genes: HMPREF0298_1459 (C0XSN9)
  1,2-di-(9Z-octadecenoyl)-sn-glycero-3-cytidine-5'-diphosphate + 1D-myo-inositol 3-phosphate = 1,2-di-(9Z-octadecenoyl)-sn-glycero-3-phospho-(1D-myo-inositol-3-phosphate) + CMP + H(+) [RHEA:61216]
  a CDP-1,2-diacyl-sn-glycerol + 1D-myo-inositol 3-phosphate = a 1,2-diacyl-sn-glycero-3-phospho-(1D-myo-inositol-3-phosphate) + CMP + H(+) [RHEA:60504]

Pathway: phosphatidylinositol phosphate biosynthesis (phospholipid metabolism) in Corynebacterium lipophiloflavum DSM 44291.
